DUMP biosynthesis in Prevotella vespertina

Class: Pyrimidine metabolism. Proteins placed by automatic annotation (unreviewed entries).

Sub-pathway: dUMP from dCTP (dUTP route)
Step 2 of 2: dUTP diphosphatase (EC 3.6.1.23). Genes: dut (F0475_07175, A0A7C9HEA1)
  dUTP + H2O = dUMP + diphosphate + H(+) [RHEA:10248]
